Protoporphyrin-IX biosynthesis in Stappia sediminis

Class: Porphyrin-containing compound metabolism. Proteins placed by automatic annotation (unreviewed entries).

Sub-pathway: 5-aminolevulinate from glycine
Step 1 of 1: 5-aminolevulinate synthase (EC 2.3.1.37). Genes: hemA (GR183_11520, A0A7X3LUW0), hemA (GR183_04895, A0A7X3S6W2)
  succinyl-CoA + glycine + H(+) = 5-aminolevulinate + CO2 + CoA [RHEA:12921]

Sub-pathway: coproporphyrinogen-III from 5-aminolevulinate
Step 1 of 4: porphobilinogen synthase (EC 4.2.1.24). Genes: hemB (GR183_20750, A0A7X3LYC0)
  2 5-aminolevulinate = porphobilinogen + 2 H2O + H(+) [RHEA:24064]
Step 2 of 4: hydroxymethylbilane synthase (EC 2.5.1.61). Genes: hemC (GR183_08170, A0A7X3LTL2)
  4 porphobilinogen + H2O = hydroxymethylbilane + 4 NH4(+) [RHEA:13185]
Step 4 of 4: uroporphyrinogen decarboxylase (EC 4.1.1.37). Genes: hemE (GR183_07835, A0A7X3S7K1)
  uroporphyrinogen III + 4 H(+) = coproporphyrinogen III + 4 CO2 [RHEA:19865]

Sub-pathway: protoporphyrinogen-IX from coproporphyrinogen-III (AdoMet route)
Step 1 of 1: coproporphyrinogen dehydrogenase (EC 1.3.98.3). Genes: hemN (GR183_13375, A0A7X3LVN2)
  coproporphyrinogen III + 2 S-adenosyl-L-methionine = protoporphyrinogen IX + 2 5'-deoxyadenosine + 2 L-methionine + 2 CO2 [RHEA:15425]

Sub-pathway: protoporphyrinogen-IX from coproporphyrinogen-III (O2 route)
Step 1 of 1: coproporphyrinogen oxidase (EC 1.3.3.3). Genes: hemF (GR183_00230, A0A7X3S5L7)
  coproporphyrinogen III + O2 + 2 H(+) = protoporphyrinogen IX + 2 CO2 + 2 H2O [RHEA:18257]

Sub-pathway: protoporphyrin-IX from protoporphyrinogen-IX
Step 1 of 1. Genes: hemJ (GR183_07840, A0A7X3S7J3)
  protoporphyrinogen IX + 3 A = protoporphyrin IX + 3 AH2 [RHEA:62000]
